Galactose metabolism - Spinacia oleracea (spinach)
KEGG pathway soe00052
Organism: Spinacia oleracea (spinach) (Eukaryotes > Plants > Eudicots > Goosefoot family)
Genes are placed on KEGG's reference pathway by orthology. The organism may not use every step.
Only part of this genome's gene assignments is listed here.
Class: Metabolism > Carbohydrate metabolism

Galactose degradation, Leloir pathway, galactose => alpha-D-glucose-1P (module M00632, partly present)
(1) D-Galactose <=> alpha-D-Galactose (R10619, EC 5.1.3.3). Catalysed by aldose 1-epimerase: 110777595, 110778491, 110783282, 110800252.
(2) alpha-D-Galactose => alpha-D-Galactose 1-phosphate. Reaction R01092.
(3) alpha-D-Galactose 1-phosphate + UDP-glucose <=> UDP-alpha-D-galactose + D-Glucose 1-phosphate. UDP-glucose + alpha-D-Galactose 1-phosphate <=> D-Glucose 1-phosphate + UDP-alpha-D-galactose (R00955, EC 2.7.7.12). Catalysed by UDPglucose--hexose-1-phosphate uridylyltransferase: 110801431.
(4) UDP-alpha-D-galactose <=> UDP-glucose. UDP-glucose <=> UDP-alpha-D-galactose (R00291, EC 5.1.3.2). Catalysed by UDP-glucose 4-epimerase: 110786401, 110802121, 110802128.

Further reactions
D-Tagatose 6-phosphate <=> D-Tagatose 1,6-bisphosphate. D-Tagatose 6-phosphate + ATP <=> D-Tagatose 1,6-bisphosphate + ADP (R03236, EC 2.7.1.11). Catalysed by 6-phosphofructokinase 1: 110774875, 110775735, 110781856, 110787419, 110803309.
D-Tagatose 6-phosphate <=> D-Tagatose 1,6-bisphosphate. CTP + D-Tagatose 6-phosphate <=> CDP + D-Tagatose 1,6-bisphosphate (R03237, EC 2.7.1.11). Catalysed by 6-phosphofructokinase 1: 110774875, 110775735, 110781856, 110787419, 110803309.
D-Tagatose 6-phosphate <=> D-Tagatose 1,6-bisphosphate. UTP + D-Tagatose 6-phosphate <=> UDP + D-Tagatose 1,6-bisphosphate (R03238, EC 2.7.1.11). Catalysed by 6-phosphofructokinase 1: 110774875, 110775735, 110781856, 110787419, 110803309.
D-Tagatose 6-phosphate <=> D-Tagatose 1,6-bisphosphate. ITP + D-Tagatose 6-phosphate <=> IDP + D-Tagatose 1,6-bisphosphate (R03239, EC 2.7.1.11). Catalysed by 6-phosphofructokinase 1: 110774875, 110775735, 110781856, 110787419, 110803309.
alpha-D-Galactose 1-phosphate <=> UDP-alpha-D-galactose. UTP + alpha-D-Galactose 1-phosphate <=> Diphosphate + UDP-alpha-D-galactose (R00502, EC 2.7.7.64). Catalysed by UDP-sugar pyrophosphorylase: 110782013.
Lactose => alpha-D-Glucose + D-Galactose. Lactose + H2O <=> alpha-D-Glucose + D-Galactose (R01678, EC 3.2.1.23). Catalysed by beta-galactosidase: 110798721; beta-galactosidase: 110785844.
alpha-D-Glucose <=> alpha-D-Glucose 6-phosphate. ATP + alpha-D-Glucose <=> ADP + alpha-D-Glucose 6-phosphate (R01786, EC 2.7.1.1). Catalysed by hexokinase: 110775512, 110783284, 110796875, 110796876, 110796877, 110800744.
Galactan => D-Galactose. Galactan + H2O <=> D-Galactose + Galactan (R01105, EC 3.2.1.23). Catalysed by beta-galactosidase: 110798721.
UDP-alpha-D-galactose => alpha-D-Galactosyl-(1->3)-1D-myo-inositol. UDP-alpha-D-galactose + myo-Inositol <=> UDP + alpha-D-Galactosyl-(1->3)-1D-myo-inositol (R01192, EC 2.4.1.123). Catalysed by inositol 3-alpha-galactosyltransferase: 110776445, 110792920, 110792921.
alpha-D-Galactosyl-(1->3)-1D-myo-inositol <=> D-Galactose + myo-Inositol. alpha-D-Galactosyl-(1->3)-1D-myo-inositol + H2O <=> myo-Inositol + D-Galactose (R01194, EC 3.2.1.22). Catalysed by alpha-galactosidase: 110781962, 110782120, 110801557, 110801714.
Sucrose + alpha-D-Galactosyl-(1->3)-1D-myo-inositol => Raffinose. alpha-D-Galactosyl-(1->3)-1D-myo-inositol + Sucrose <=> myo-Inositol + Raffinose (R02411, EC 2.4.1.82). Catalysed by raffinose synthase: 110782100, 110784680, 110786310, 110799636, 110802622.
Raffinose => Sucrose. Raffinose + H2O <=> D-Galactose + Sucrose (R01103, EC 3.2.1.22). Catalysed by alpha-galactosidase: 110781962, 110782120, 110801557, 110801714.
Sucrose => D-Glucose + D-Fructose. Sucrose + H2O <=> D-Fructose + D-Glucose (R00801, EC 3.2.1.20, 3.2.1.26). Catalysed by alpha-glucosidase: 110779580, 110784088; beta-fructofuranosidase: 110782374, 110783034, 110785828, 110785836, 110785838, 110785839, 110795237, 110795885; beta-fructofuranosidase: 110775138, 110776463, 110784767, 110785874, 110786509, 110787625, 110792936, 110799521.
Raffinose => Melibiose. Raffinose + H2O <=> Melibiose + D-Fructose (R02410, EC 3.2.1.26). Catalysed by beta-fructofuranosidase: 110782374, 110783034, 110785828, 110785836, 110785838, 110785839, 110795237, 110795885; beta-fructofuranosidase: 110775138, 110776463, 110784767, 110785874, 110786509, 110787625, 110792936, 110799521.
Melibiose => D-Galactose + D-Glucose. Melibiose + H2O <=> D-Galactose + D-Glucose (R01101, EC 3.2.1.22). Catalysed by alpha-galactosidase: 110781962, 110782120, 110801557, 110801714.
Raffinose => Stachyose. alpha-D-Galactosyl-(1->3)-1D-myo-inositol + Raffinose <=> myo-Inositol + Stachyose (R03418, EC 2.4.1.67). Catalysed by stachyose synthetase: 110775769.
Stachyose => D-Galactose + Raffinose. Stachyose + H2O <=> Raffinose + D-Galactose (R03634, EC 3.2.1.22). Catalysed by alpha-galactosidase: 110781962, 110782120, 110801557, 110801714.
Stachyose => D-Gal alpha 1->6D-Gal alpha 1->6D-Glucose. Stachyose + H2O <=> D-Gal alpha 1->6D-Gal alpha 1->6D-Glucose + D-Fructose (R03635, EC 3.2.1.26). Catalysed by beta-fructofuranosidase: 110782374, 110783034, 110785828, 110785836, 110785838, 110785839, 110795237, 110795885; beta-fructofuranosidase: 110775138, 110776463, 110784767, 110785874, 110786509, 110787625, 110792936, 110799521.
D-Gal alpha 1->6D-Gal alpha 1->6D-Glucose => Melibiose + D-Galactose. D-Gal alpha 1->6D-Gal alpha 1->6D-Glucose + H2O <=> D-Galactose + Melibiose (R05549, EC 3.2.1.22). Catalysed by alpha-galactosidase: 110781962, 110782120, 110801557, 110801714.
D-Glucose 1-phosphate <=> UDP-glucose. UTP + D-Glucose 1-phosphate <=> Diphosphate + UDP-glucose (R00289, EC 2.7.7.64, 2.7.7.9). Catalysed by UTP--glucose-1-phosphate uridylyltransferase: 110795345; UDP-sugar pyrophosphorylase: 110782013.
D-Glucose 1-phosphate <=> alpha-D-Glucose 6-phosphate (R00959, EC 5.4.2.2). Catalysed by phosphoglucomutase: 110782438, 110791728.
3-beta-D-Galactosyl-sn-glycerol <=> Glycerol + D-Galactose. 3-beta-D-Galactosyl-sn-glycerol + H2O <=> D-Galactose + Glycerol (R01104, EC 3.2.1.22). Catalysed by alpha-galactosidase: 110781962, 110782120, 110801557, 110801714.
Epimelibiose <=> D-Mannose + D-Galactose. Epimelibiose + H2O <=> D-Mannose + D-Galactose (R01329, EC 3.2.1.22). Catalysed by alpha-galactosidase: 110781962, 110782120, 110801557, 110801714.
Melibiitol <=> D-Sorbitol + D-Galactose. Melibiitol + H2O <=> D-Sorbitol + D-Galactose (R02926, EC 3.2.1.22). Catalysed by alpha-galactosidase: 110781962, 110782120, 110801557, 110801714.
